# Variovorax sp. V116

Carbohydrate-active enzymes of this genome, by CAZy family (locus or protein name [GenBank protein]).
Taxonomy ID: 3065953
Lineage: cellular organisms; Bacteria; Pseudomonadati; Pseudomonadota; Betaproteobacteria; Burkholderiales; Comamonadaceae; Variovorax; unclassified Variovorax
Glycoside Hydrolases (GH) in 35 proteins; GlycosylTransferases (GT) in 39 proteins; Polysaccharide Lyases (PL) in 1 proteins; Carbohydrate Esterases (CE) in 3 proteins; Carbohydrate-Binding Modules (CBM) in 9 proteins

GH3 (3): GmRootV116_30170 (BglX) [BEP49321.1]; GmRootV116_55250 [BEP51829.1]; GmRootV116_14410 (NagZ) [BEP47745.1]
GH13 (6): GmRootV116_20170 (TreS) [BEP48321.1]; GmRootV116_20070 [BEP48311.1]; GmRootV116_55200 [BEP51824.1]; GmRootV116_05470 [BEP46851.1]; GmRootV116_20060 [BEP48310.1]; GmRootV116_20160 [BEP48320.1]
GH15 (2): GmRootV116_10170 [BEP47321.1]; GmRootV116_55230 [BEP51827.1]
GH19 (1): GmRootV116_42030 [BEP50507.1]
GH23 (5): GmRootV116_10230 [BEP47327.1]; GmRootV116_29800 [BEP49284.1]; GmRootV116_41230 [BEP50427.1]; GmRootV116_33100 [BEP49614.1]; GmRootV116_22920 [BEP48596.1]
GH73 (1): GmRootV116_41030 (FlgJ) [BEP50407.1]
GH77+GH13 (1): GmRootV116_20210 [BEP48325.1]
GH102 (2): GmRootV116_50930 [BEP51397.1]; GmRootV116_06570 [BEP46961.1]
GH103 (2): GmRootV116_32630 (MltB) [BEP49567.1]; GmRootV116_10620 [BEP47366.1]
GH144 (1): GmRootV116_55240 [BEP51828.1]
GH176 (1): GmRootV116_07530 [BEP47057.1]
GH186 (1): GmRootV116_31560 [BEP49460.1]
GHnc (3): GmRootV116_12280 [BEP47532.1]; GmRootV116_37920 [BEP50096.1]; GmRootV116_27410 (MltG) [BEP49045.1]
GT1 (2): GmRootV116_38100 [BEP50114.1]; GmRootV116_02030 (fragment) [BEP46507.1]
GT2 (9): GmRootV116_08130 [BEP47117.1]; GmRootV116_41780 [BEP50482.1]; GmRootV116_08160 [BEP47120.1]; GmRootV116_38510 [BEP50155.1]; GmRootV116_54340 [BEP51738.1]; GmRootV116_03000 [BEP46604.1]; GmRootV116_25620 [BEP48866.1]; GmRootV116_08140 [BEP47118.1]; GmRootV116_09930 (MdoH) [BEP47297.1]
GT2+GT2 (1): GmRootV116_08200 [BEP47124.1]
GT2+GT4 (1): GmRootV116_08040 [BEP47108.1]
GT4 (7): GmRootV116_07520 [BEP47056.1]; GmRootV116_12270 [BEP47531.1]; GmRootV116_20980 [BEP48402.1]; GmRootV116_30780 [BEP49382.1]; GmRootV116_30740 [BEP49378.1]; GmRootV116_08050 (fragment) [BEP47109.1]; GmRootV116_19710 [BEP48275.1]
GT4+GT2 (1): GmRootV116_08190 [BEP47123.1]
GT5 (1): GmRootV116_05430 (GlgA) [BEP46847.1]
GT14 (1): GmRootV116_61170 (fragment) [BEP52421.1]
GT19 (1): GmRootV116_24950 (LpxB) [BEP48799.1]
GT20 (1): GmRootV116_10160 (OtsA) [BEP47320.1]
GT28 (2): GmRootV116_49250 [BEP51229.1]; GmRootV116_09490 (MurG) [BEP47253.1]
GT30 (1): GmRootV116_36110 [BEP49915.1]
GT35 (1): GmRootV116_05420 (GlgP) [BEP46846.1]
GT51 (4): GmRootV116_01420 [BEP46446.1]; GmRootV116_09640 (MtgA) [BEP47268.1]; GmRootV116_11720 [BEP47476.1]; GmRootV116_01370 [BEP46441.1]
GT89 (1): GmRootV116_51270 [BEP51431.1]
GT104 (1): GmRootV116_18200 (EarP) [BEP48124.1]
GT119 (2): GmRootV116_09480 (FtsW) [BEP47252.1]; GmRootV116_09710 (RodA) [BEP47275.1]
PL10 (1): GmRootV116_13870 [BEP47691.1]
CE4 (2): GmRootV116_38310 (PuuE) [BEP50135.1]; GmRootV116_25580 [BEP48862.1]
CE11 (1): GmRootV116_09550 (LpxC) [BEP47259.1]
CBM48+GH13 (5): GmRootV116_20190 (Glgx_2) [BEP48323.1]; GmRootV116_20150 (Glgb_2) [BEP48319.1]; GmRootV116_20200 (TreZ) [BEP48324.1]; GmRootV116_05450 (Glgx_1) [BEP46849.1]; GmRootV116_05460 (Glgb_1) [BEP46850.1]
CBM50 (3): GmRootV116_50540 [BEP51358.1]; GmRootV116_18390 [BEP48143.1]; GmRootV116_48860 (LysM) [BEP51190.1]
CBMnc (1): GmRootV116_04970 [BEP46801.1]